Organism: Triticum aestivum
Source: PlantRegMap

Genes with the motif in their promoter (785):
EPlTAEG00000007961, Traes_4BL_9717C3023, Traes_4AL_53D184BC0, Traes_1BL_408EABE70, Traes_7BL_4F3B7D4EC, Traes_7DL_34A297D06, Traes_6DL_426E71A31, Traes_4AS_A65A6BBBB, Traes_4BL_1B956BDC2, Traes_2BL_E582C4080, Traes_4BL_874C6581C, EPlTAEG00000007376, Traes_7AL_86036F0F9, Traes_2DS_91FFFA6CA, Traes_5BL_D64EE8FD3, Traes_7BS_B07F67AC9, Traes_5DL_3CA29BB29, EPlTAEG00000003245, Traes_5BL_8BB3FD9A1, Traes_2BS_87F23E033, Traes_1DL_4D7C10235, EPlTAEG00000006450, Traes_4DS_EA0C1A507, Traes_6DS_C73A2C9BC, TRAES3BF011100030CFD_g,
EPlTAEG00000008214, TRAES3BF139300030CFD_g, Traes_4BS_D76662C0D, Traes_2DS_C6CC9544C, Traes_4AL_FC8242D091, Traes_2AS_EA0FCC592, Traes_2DL_95149ED20, Traes_7BS_DCED460C4, Traes_7DS_7921E91F6, Traes_3DL_71FA5AE24, Traes_5DL_849F808B4, Traes_2BL_80C5AC1E6, EPlTAEG00000009731, Traes_4BL_C47E856AD, Traes_3AL_B85563986, Traes_1AL_AA3DBA307, Traes_6DS_0F70DD51A, Traes_4BS_477BAB497, Traes_3AL_A9A981DF6, Traes_6AS_9CB16EF82, Traes_1AL_0AFB4491D, Traes_2AS_FD8F950EB, Traes_7AL_0F3FF2D5C, Traes_7AL_D0C09ACD0, Traes_6DL_5F7D8CF66,
Traes_3AL_2BC7F1249, TRAES3BF074800080CFD_g, TRAES3BF014000040CFD_g, TRAES3BF063000030CFD_RG, Traes_1BL_93A9B0AD6, Traes_5DL_A24CD8EEF, Traes_4AL_1071ED4DF, Traes_5BL_EC006AD0C, Traes_5BL_6CEDB18D3, Traes_5DS_CAD6C9339, Traes_2BS_5AF58B2A7, Traes_3DL_63DC25D4F, Traes_5DS_8B5C7905E, EPlTAEG00000007314, EPlTAEG00000008128, Traes_2BL_04F30838B, Traes_2BL_06FE94FAD, Traes_5BL_6B3A76B8A, Traes_3AL_740BBDC04, Traes_3DS_197335163, TRAES3BF071200020CFD_TG, Traes_3DL_ABDA89A2A, Traes_7DL_F036E5075, Traes_2DL_DF9860C0E, Traes_6DS_CFEDE04F6,
Traes_1AL_A70A41E49, Traes_1DL_7D73AA0A7, Traes_7DL_85F15FD45, TRAES3BF071300010CFD_TG, Traes_3AS_AD0EE1A3F, Traes_4AL_6D0CB768A, Traes_1BL_6BCBD1BB2, Traes_3DL_825E283C9, Traes_5BL_9F73E599F, Traes_7AS_ECB8DEDCA, Traes_1BL_5AF393C4F, Traes_2BS_014908F53, EPlTAEG00000004548, Traes_2DL_DE3909A32, TRAES3BF019200020CFD_g, Traes_2DL_009AAFCB8, Traes_2AS_7AE2FEA16, Traes_2DS_E5E62E1DF, Traes_3DS_28FF4501D, Traes_6BL_04A81C668, Traes_2BL_F1F282F38, Traes_1BL_65CB8FB81, Traes_5AS_72FF67956, Traes_2AL_BFEF7FF92, Traes_3AL_AC5F82923,
Traes_6BL_8346BB31F, Traes_3DL_E4BCD7E0F, Traes_7DL_6F74ABF3F, Traes_5BL_A3D26391B, Traes_2AL_CAB4AB25B, Traes_1AL_3564C0828, TRAES3BF072600070CFD_g, Traes_5DL_B45396EC4, TRAES3BF127400030CFD_g, Traes_6DL_9B0998827, TRAES3BF065400170CFD_g, Traes_2AL_04934824C, Traes_7BS_5FED8CD06, Traes_4BS_013AC580B, Traes_2AL_D539E28DE, TRAES3BF043700240CFD_g, Traes_7AL_FB9CA62EC, Traes_2DL_6AE412E72, Traes_7AL_0B3DF1930, Traes_1DS_7B8426507, Traes_5BS_FDE980DE1, Traes_5BS_0DED3EDB6, Traes_1DL_5C4C23E59, Traes_7AS_26CAC27FF, Traes_7DL_344883728,
Traes_6AS_331384F61, TRAES3BF136700030CFD_g, EPlTAEG00000000312, Traes_5DL_5289E68A6, Traes_4BL_6E43FAB08, TRAES3BF088900030CFD_g, Traes_1BS_62F9E18B0, Traes_6DS_569545CCF, Traes_7DL_A773A64E2, EPlTAEG00000010130, Traes_6DS_AA14DE460, Traes_2DL_A896F63CE, Traes_7BS_5A8D77686, EPlTAEG00000007405, Traes_2BL_2F58D4719, Traes_1AL_0913A6035, Traes_7BL_0D88BEC92, Traes_6DL_4485BF035, Traes_6AL_487ACBF08, EPlTAEG00000007950, Traes_5DL_FBC023215, Traes_2BL_6C8FFBC67, EPlTAEG00000005149, Traes_1DL_B6A02E16B, TRAES3BF071200010CFD_TG,
Traes_2DS_262C61DCE, TRAES3BF067800200CFD_g, Traes_3AL_108550E28, Traes_4DL_6CA7BA51C, Traes_3DL_667DE5DF9, Traes_1AL_94A7549DA, Traes_2BS_906706455, Traes_3DL_4B8AB34A9, Traes_4BS_626E24EB7, Traes_1BL_2749798AC, Traes_4DL_345A06554, TRAES3BF069400010CFD_g, Traes_2DL_51E1745C8, Traes_6AL_911E27D96, Traes_4BL_C73920853, TRAES3BF113300070CFD_TG, Traes_1AL_6E5BA9C6F, Traes_4DS_0E55B3945, Traes_4AL_DAE4892A0, Traes_2AL_8B0170FAD, Traes_6BS_983E2B9E6, Traes_5DS_D3E79E2F9, Traes_1BL_2AE91EBE7, Traes_1DL_0B93450DC, Traes_5DL_7698BE19A,
Traes_1BL_1CCF44ECE, Traes_2BS_FDE08A6CB, TRAES3BF092100060CFD_g, Traes_1DL_7AA35A6F01, Traes_5BL_74A88BD25, Traes_3DL_3D1319ECF, Traes_2DL_3E0454529, EPlTAEG00000008547, Traes_1AL_312E8FA19, Traes_6BS_A1BCAA7ED, Traes_2BL_73B07FA3B, EPlTAEG00000001934, Traes_5DL_1861C7DC5, Traes_7AL_A71877D6D, Traes_7DS_A6E8816E2, Traes_3AL_BE6FD796D, Traes_4AL_9F74E0398, Traes_4BS_C1F4F41E9, Traes_4AS_A089892CC, Traes_2AS_DEC213280, TRAES3BF026500120CFD_g, Traes_2AS_506D953C1, Traes_7BL_7DC689032, Traes_1BS_9DCBAC6D4, Traes_2BL_F592F9F38,
TRAES3BF072400230CFD_g, Traes_1AS_6AC8C20AE, Traes_2BS_407669DEF, Traes_3DL_24AD66CF7, Traes_7DL_D683BF7F0, Traes_6AL_BA4636569, EPlTAEG00000009223, Traes_5BL_03FFF4328, Traes_5DL_514CC97C3, Traes_5DL_250BD018F, TRAES3BF078500080CFD_g, Traes_1AS_EDD9E4A96, Traes_3B_72A1208ED, Traes_2BL_1F00C7896, Traes_4DS_178EAD27A, EPlTAEG00000006586, Traes_3DL_F39C0193F, Traes_5BL_6A874CD8A, Traes_2AL_9D716D8A9, Traes_7BS_8D1A0D9E2, Traes_2BS_4138269E5, Traes_5AL_E3C8F64F5, TRAES3BF026100080CFD_g, EPlTAEG00000003401, Traes_3AS_C8F0DE471,
Traes_2BL_BB2095314, Traes_3AL_FE33443AF, Traes_4AS_9E5A45F1C, Traes_1AL_613AFDF23, Traes_6AL_065306054, Traes_2DL_21505C158, TRAES3BF011700020CFD_g, Traes_2AS_8FC5E41D6, Traes_7BS_DA5EE1BE2, Traes_4AL_CAC70912E, Traes_4DL_5000CFFE3, Traes_4BL_F91DC939A, Traes_7AS_9D9ADE9BE, Traes_4BL_C412880AE, Traes_5DL_B87C26EA3, Traes_1DL_0151EF873, Traes_6DS_014CFA8CB, EPlTAEG00000009075, Traes_5AL_BF0B0A753, TRAES3BF060700050CFD_g, Traes_4BL_CF4451CAA, Traes_5AL_5E7E682D2, TRAES3BF091400220CFD_g, Traes_1BS_83FAC710A, Traes_2DL_2EEFA1640,
Traes_1BL_766DBEED3, Traes_6BL_7E12CFABA, EPlTAEG00000003426, Traes_5DL_4D8D5ACA5, TRAES3BF061100120CFD_g, Traes_5BL_3285D19B9, EPlTAEG00000006535, Traes_1BL_47C96E8DB, Traes_2DS_717E74DC3, Traes_6BL_4C24AA42B, Traes_5DS_1B8837D63, Traes_5BL_F1ED287D1, Traes_5DL_512F36090, Traes_2AL_58E568063, Traes_1BS_4EC3C5842, Traes_5BL_7D0B71A3A, TRAES3BF046300210CFD_g, Traes_5DS_8A8D193E8, EPlTAEG00000003295, Traes_1BS_AC2B8F2DA, Traes_1DL_CD4ED4495, Traes_5BL_9E42C04E0, EPlTAEG00000009585, Traes_5BL_F573080E8, TRAES3BF025100020CFD_g,
Traes_7DS_4509F00BD, Traes_6BS_64BA0B220, Traes_1DL_1853081BE, Traes_7DS_D439AB891, Traes_5BS_9384D46B3, Traes_7DS_F4D10620C, Traes_7AL_97E4612EF, EPlTAEG00000001882, Traes_2BS_0EFF0AF82, EPlTAEG00000002351, Traes_1BL_DAACABE3E, EPlTAEG00000005952, Traes_7DS_36C49866A, Traes_5DL_9D414CDED, Traes_5DL_982F22239, Traes_5DL_9DED182B6, TRAES3BF019000230CFD_g, Traes_3AL_92D0EFD1D, Traes_1DL_BAF5D8FA1, Traes_4DL_1CD52C64C, Traes_6AL_2FF514C01, Traes_6DS_FD90D1145, Traes_3AS_54A64D009, Traes_4AS_C0F4B2DE6, Traes_4AL_0129C8810,
Traes_2BS_EF5808E47, Traes_4DS_79B2EF232, Traes_3AL_0BB1AEAAE, Traes_2AL_DA4C07116, Traes_5BL_EDFCC2D58, TRAES3BF083000140CFD_g, Traes_7AL_B23CC9F9F, EPlTAEG00000002236, Traes_6DS_18C6E11D3, Traes_5AL_E932088A3, Traes_2AS_0C0EA5D12, Traes_6DS_6E7BA233C, Traes_5DS_D2913ACC8, Traes_7BS_898CB9C0A, Traes_4DL_021634BC0, Traes_3AL_271040359, Traes_2AS_52856F373, Traes_5AL_CA9083747, Traes_4BL_B49C2A51C, Traes_5DS_BEBF18ED8, Traes_5AL_4953CFD6D, EPlTAEG00000001678, Traes_3B_70A283ACC, Traes_5AL_14FA12A27, Traes_3AS_81D3150B4,
Traes_2AL_D7F80C4DD, Traes_6AL_D9F398420, Traes_2DL_B73CAF3271, Traes_7AS_DA5F1CAA2, Traes_6DL_021E9A3A9, Traes_4DS_3FB2972F0, Traes_3DS_A379914C4, Traes_7BL_B91111BD7, Traes_6DS_BB1658EE2, Traes_7BS_92CFD676A, Traes_7DL_C9F4E16B6, EPlTAEG00000004755, Traes_2AS_7C177F9DB, Traes_7AS_18504BF87, Traes_1BL_EA52207FE, TRAES3BF012400020CFD_g, TRAES3BF053100020CFD_TG, Traes_6AS_C2A0304A2, TRAES3BF128700030CFD_g, Traes_7DL_96FFFB41E, Traes_5BL_EA70F00DB, Traes_7DS_19464EE9E, TRAES3BF057900160CFD_g, Traes_6DL_4B69D3147, Traes_2BL_81DC29FE8,
Traes_2DL_19FE795D8, Traes_2DL_0596955A6, Traes_2DS_3A3BDD0B2, Traes_7AS_65AC83624, Traes_4DS_B12D2AB68, Traes_7DL_9BA1451D6, Traes_7AS_FC70C2546, Traes_1DL_0E4BA3B9A, Traes_3DS_E3A5E0838, TRAES3BF052400020CFD_g, Traes_7BL_E9E354F9B, Traes_2AS_56518836B, Traes_2AL_097B75325, Traes_4DL_3E829438C, TRAES3BF057600050CFD_g, Traes_5DL_8113975A6, TRAES3BF046400020CFD_g, Traes_5DL_2462E1035, TRAES3BF074800090CFD_g, Traes_6BS_B9DFBCA30, TRAES3BF050800180CFD_g, TRAES3BF111700150CFD_g, Traes_2BS_FB3F5E589, Traes_5DL_643395978, Traes_3AL_A4F4BFD82,
Traes_7DL_82C99049D, Traes_3DL_7E7B2AF53, Traes_7AL_9C254639D, Traes_6BS_3ED9B4689, Traes_4AS_CDE15123E, TRAES3BF032900040CFD_g, Traes_6BS_27266CEFE, Traes_4DS_A092344DC, Traes_5AL_5E470D73E, Traes_1AL_58318C2E0, Traes_5BL_579A6892D, Traes_7DS_9920F7B04, EPlTAEG00000000294, TRAES3BF044100020CFD_TG, Traes_4DS_093697936, Traes_7DL_5BA698633, Traes_6AL_FBE0A3EDE, Traes_4BS_87CB32CF4, Traes_2AL_36E9DD8DC, Traes_3AL_DF0416797, Traes_7BL_0B93712ED, Traes_7BL_E9E354F9B1, Traes_4AS_5037D9A52, Traes_4BS_154646AFB, Traes_3AL_9393861EC,
Traes_3B_4E55BEC80, Traes_2DL_B4FE833BD, Traes_2DL_DECB6FBDB, EPlTAEG00000006842, Traes_2BS_5EB7CC04F, TRAES3BF059600050CFD_g, Traes_3DL_A0D2F6EFC, Traes_7AL_FA0689410, Traes_4AL_995660EBE, Traes_6AL_80FD46553, Traes_1DL_E9432F054, Traes_1AL_6D7D639F3, Traes_4DL_991C3125E, EPlTAEG00000000234, Traes_4AS_35D130735, Traes_5AS_53CE4415F, Traes_1AS_87B7A8114, EPlTAEG00000007982, TRAES3BF135900050CFD_g, Traes_3AL_DD9C68EE7, TRAES3BF063600080CFD_g, Traes_4BL_B60F10624, Traes_1BS_378EDD535, TRAES3BF008500140CFD_g, EPlTAEG00000004835,
Traes_4BL_F91DC939A1, Traes_5DL_5A84B5972, EPlTAEG00000004069, TRAES3BF031900030CFD_g, Traes_5DL_2ADCB64B3, Traes_5AL_A2E5C7CFC, Traes_1AL_3E9ACF47D, Traes_4AS_652FCBEE4, TRAES3BF071200030CFD_TG, Traes_7AS_A05CA5802, Traes_1BS_E3FCA98E3, TRAES3BF052700430CFD_g, Traes_4DS_743FBE7A9, Traes_6AS_1E3D8BB5A, Traes_6AS_07A9CA267, Traes_5DL_D33B187A6, Traes_2AL_339186DCF, TRAES3BF006300070CFD_g, Traes_5DL_371DD7A39, TRAES3BF276100090CFD_g, Traes_5DL_B31AAB0F0, Traes_7DL_10C7EFF0D, Traes_3B_3F5500465, Traes_4AL_563C4FCFF, TRAES3BF014100120CFD_g,
Traes_1DS_997467221, Traes_5DL_4A322226E, EPlTAEG00000003378, Traes_4BS_6C8C96440, Traes_7DL_80938988A, Traes_3DL_53681714C, Traes_5AL_0EBA374A7, Traes_1AL_DCD29EF07, Traes_6AL_78E77529E, Traes_1AL_9C7BECFAC, Traes_5AS_26A520F9C, Traes_1BL_C81B12EC9, TRAES3BF072300070CFD_g, TRAES3BF092000120CFD_g, Traes_7AS_CC5A7A94F, Traes_4DS_D60EE7360, Traes_5AL_4E0CF9929, Traes_6DL_D29E210A1, Traes_2BL_7194A68D3, Traes_6AS_331384F611, Traes_4BL_E238BBA90, Traes_5BL_18A9BA437, EPlTAEG00000003675, Traes_7AS_D56F0F9E5, Traes_2BL_5D3D7D3C6,
Traes_5BL_A19B7201D, EPlTAEG00000003763, EPlTAEG00000003044, Traes_4DL_3C8F5385D, Traes_1DL_F385A20E3, Traes_5AL_7797D07F0, Traes_7DL_99574D413, Traes_6AL_340B6FDCB, Traes_5AL_43DDFC4BE, Traes_5AL_34CE42B51, Traes_5BL_75D0242A1, Traes_2AS_1B8504694, Traes_3B_842771C4C, TRAES3BF054900050CFD_g, Traes_4AL_83D4C0825, Traes_2DL_D2915D231, Traes_5DL_8646D5EC5, Traes_2BL_769B7EAAF, Traes_5BL_4BFE76791, Traes_7BL_B259E30BA, Traes_7BS_FFE222EFE, TRAES3BF054300030CFD_g, TRAES3BF051600060CFD_g, Traes_7DL_6511AD958, Traes_5BL_3479890DA,
Traes_7DS_8B7C02BBC, Traes_5DL_60524C948, Traes_5BL_798C774E2, Traes_6AS_5AB52584F1, Traes_1AS_6ED5D90CF, Traes_1AL_C8E5FAA0C, Traes_2DL_95B2A3A5E, Traes_1AL_D1AF9EF20, EPlTAEG00000003049, Traes_7AL_6A23AD7D3, Traes_2BL_61BAD3C5D, Traes_5BL_44269969B, Traes_3AL_F419EF24A, TRAES3BF025200030CFD_g, Traes_1BL_611DF0433, TRAES3BF117500010CFD_g, Traes_4DL_3E1985F0D, Traes_2AL_6C601B42B, Traes_5DS_506F60D44, Traes_6BL_6D081A4FC, Traes_4BS_E3EC59A72, Traes_5BL_090F69E0C, Traes_2DL_19B322344, Traes_4BL_10F8B10AC, Traes_5DL_8DEC64E54,
Traes_5AL_6D71DD2B6, Traes_6AL_D544CF22A, EPlTAEG00000005507, Traes_5DL_23362968A, Traes_5DS_2CB2935F3, TRAES3BF083300010CFD_g, Traes_4DS_EB00CB9D2, Traes_5BS_1AC8D3009, TRAES3BF113400140CFD_g, Traes_2BL_B69300543, Traes_4AL_6E51971E7, Traes_1DL_6E0622455, Traes_2BL_E02E0F5B8, Traes_2AS_49D6010DA1, EPlTAEG00000000851, Traes_1AL_95111FAAC, EPlTAEG00000008491, Traes_2DS_7C4FEB008, Traes_6DL_0EE0D3EC4, TRAES3BF051200070CFD_g, Traes_3AS_1B147B660, Traes_3B_E571A7989, Traes_2DL_B522C0969, Traes_7AL_EA6F4FFDE, Traes_7AS_FB84A20DF,
Traes_5BL_FF5166D34, Traes_4AL_BDE58EA71, Traes_2BL_C3DCE6455, Traes_7DL_BA7BD9F96, Traes_2BL_2B983AD37, TRAES3BF117700080CFD_g, Traes_1AS_4939653B1, Traes_5DL_C54B425D7, Traes_2DS_A28343728, Traes_5DS_DBB71C2DC, Traes_5DL_92CBBE968, TRAES3BF010400020CFD_g, Traes_2AL_FB45F8557, EPlTAEG00000002697, Traes_4AS_EBCEE40E9, Traes_4AL_0698C0D39, EPlTAEG00000008628, Traes_5DL_294E38CD8, TRAES3BF068500080CFD_g, Traes_1DL_4522028C3, EPlTAEG00000004811, Traes_2AS_40ED2C7BC, Traes_2AS_27D2CB02A, Traes_4DL_F87A51A01, Traes_5BS_A97F85B24,
Traes_6AS_90FCD389C, EPlTAEG00000000116, TRAES3BF014200020CFD_g, Traes_2DL_B73CAF327, TRAES3BF051400020CFD_g, Traes_4BL_3E90C89A81, Traes_5AL_CA67A09A3, TRAES3BF071300020CFD_TG, Traes_6DL_44B6FE7CF, Traes_1BL_8664C4850, Traes_1AS_DD43CEBFC, Traes_1BL_E69212CE6, Traes_5DL_343B8A525, Traes_6DL_D2FC46214, Traes_2AL_77480D26C, Traes_6AS_621A7A571, TRAES3BF278900030CFD_g, Traes_3AL_7790A4503, TRAES3BF076900070CFD_g, Traes_5DL_43FC1B296, Traes_2BL_79FE1CC8F, Traes_2BL_2859513ED, Traes_6DS_00F2AEB98, TRAES3BF083600010CFD_g, Traes_6DL_260FEA8481,
Traes_6AS_62FDBBB97, TRAES3BF064500020CFD_g, Traes_4BS_C2D738209, Traes_4AS_DBFA3C81A, Traes_7BL_55292F6D5, TRAES3BF031500010CFD_NCG, Traes_1BL_FB737E398, Traes_1AL_179FC28F2, EPlTAEG00000009672, Traes_2AL_E02047986, Traes_4DS_C51EA3853, Traes_7DS_69758894C, Traes_4AS_AF407ED24, Traes_5BL_71D5394B1, Traes_1DL_2E49090AA, EPlTAEG00000002744, Traes_3DL_C426849EA, Traes_1AL_E6ABEAFFD, Traes_2AS_072695A42, Traes_7AS_EBDD66E9A, Traes_5AL_405C44E90, Traes_5AL_85763B6EB, Traes_7DS_12A052839, TRAES3BF078500290CFD_g, Traes_3DS_81F51A756,
Traes_4AL_4D4A23EC3, Traes_6DS_6E6C08922, Traes_6AL_D9C3BC088, Traes_7DL_7857A455A, TRAES3BF091600200CFD_g, Traes_7AL_6E7A07EE9, EPlTAEG00000003009, Traes_4DS_C59DB07F0, Traes_5BL_76C91350F, Traes_1DL_A6553EC96, Traes_2AL_BC7774554, Traes_2BS_08CEA942B, Traes_4BS_AF407ED24, Traes_5AL_7AF7E4153, EPlTAEG00000000741, EPlTAEG00000005045, EPlTAEG00000004608, Traes_2BL_1EC03BF66, TRAES3BF088600010CFD_g, EPlTAEG00000005702, EPlTAEG00000000921, Traes_2AS_0A7765B12, Traes_7BS_EAE5B455F, Traes_3AS_4461EF008, Traes_2BL_A1C801F05,
Traes_4DL_B719AB184, Traes_6AS_88F5130F6, Traes_7DS_9E42C04E0, Traes_7AL_B98963DFB, Traes_2BS_B965837BA, Traes_5DL_9B87F5469, Traes_5BS_277280744, Traes_2AS_8781C53B7, TRAES3BF054400150CFD_g, Traes_3DL_6BBC889A1, Traes_6DS_E109E2B11, EPlTAEG00000002435, EPlTAEG00000003954, TRAES3BF091100070CFD_g, Traes_5BL_9DD83DB7C, Traes_7BL_D0AF3A86B, Traes_6DL_90EC2AA91, Traes_7DS_FFE9ACDAB, Traes_4AS_E6967DAA8, Traes_2AL_E6C429BE0, Traes_6AL_1D8F523AE, EPlTAEG00000008130, Traes_5BL_8D94E5FFD, Traes_5BL_C18A5BEAF, Traes_5BL_EA85CB6BC,
Traes_6DL_A7718C8D6, Traes_2AS_99701FED8, Traes_1DS_352C4C9A3, Traes_7AL_E3AACCABE, Traes_5DL_DBE8E64C4, Traes_5BS_FF44610EF1, Traes_5BL_DE2B4A076, Traes_6AS_75A558486, Traes_4BS_E6E48BD2A, Traes_5DL_A24CD8EEF1, Traes_5AL_B4B3A41C8, Traes_3AL_F88B0A8E6, Traes_6BS_34FF53474, Traes_5DL_E4F9A14FE, EPlTAEG00000004639, Traes_3B_12D4A73C9, Traes_7AS_C6AF484B4, Traes_4DS_717A43204, Traes_2AL_A15FE520C, Traes_5DL_CAF367F21, Traes_7DL_7ABC73DEF, Traes_4BL_E3EC59A72, EPlTAEG00000000820, TRAES3BF052200020CFD_g, Traes_6DL_FD0D2AD54,
Traes_3DL_A0EEBB60A, Traes_2BL_216D038AC, TRAES3BF079800010CFD_g, Traes_4BS_98CE54365, EPlTAEG00000001873, Traes_7DL_79E128495, Traes_4BL_F435C85BF, EPlTAEG00000001623, Traes_2DL_48377B698, Traes_2BL_A9035A2A8, Traes_4BL_3BA689C8C, Traes_1AS_E2E5E14DC, Traes_3AL_297F6EDCE, Traes_3B_8B0D448D8, Traes_2BS_044119F81, Traes_4DL_B1F02B03C, Traes_4BL_202D66FCD, Traes_4DS_9C20CEF94, Traes_7AL_0AC3A4753, Traes_7BL_9EBB5AF97, Traes_1AL_91299CB97, TRAES3BF117500140CFD_g, Traes_2AL_32DDE2C24, Traes_6AS_F8D06BEC8, Traes_5DL_80A6FDB52,
Traes_6AL_1DB4C1ABA, EPlTAEG00000009483, Traes_5DL_D3E6BE76F, Traes_1AS_7DC68BCBF, Traes_4AL_54FF16737, Traes_5BL_0BCF3FA3B, TRAES3BF173800010CFD_g, Traes_4BL_84FB34471, Traes_2BS_31238FFAE, Traes_6DS_B73BE95F4, Traes_7DL_F276A5CF1, TRAES3BF079900040CFD_g, Traes_7BL_46D67551A, Traes_3AL_82BE18699, Traes_7DL_41A6D7A34, Traes_7AS_0C5AE05BA, Traes_6AS_766F1ED43, Traes_3AS_F781ED536, Traes_5DL_134F29727, Traes_6BS_DC6DDB012, Traes_6BL_9AE0B93C2, Traes_5AL_CE6A08FB2, TRAES3BF000100010CFD_g, Traes_3DL_5A9A88F4E, Traes_2AL_16AEBAEB5,
EPlTAEG00000001356, Traes_2DS_49766D3F1, TRAES3BF065400250CFD_g, Traes_4DS_F05E51AD8, Traes_1DS_B2954347C, Traes_2BS_7741E5C4C, Traes_3DS_9394738C0, Traes_4DS_2337DF298, Traes_3DS_71052A06E, Traes_5AL_2712C79C2, Traes_6BL_882745936, Traes_3DL_60A9803F8, Traes_5DL_1932B12A9, Traes_4BS_1F5F988C7, Traes_5BL_0BB2827C7, Traes_5DL_F51D9101D, Traes_2BS_D30994C08, Traes_4DS_EC0056B94, Traes_5DS_A6E195EB5, Traes_2DL_2DFD7A000, Traes_4AS_D30C2EF68, Traes_5BL_B04F686A8, Traes_2BS_9931EE821, Traes_5AS_E2C5A9DF3, Traes_2BS_860C0BE40,
Traes_2DS_BE4007B42, Traes_4AL_2C0E25846, Traes_4BL_86941BB78, Traes_1BL_E3A9B3AFD, Traes_6AL_0361DD7E9, Traes_5BL_DE557099D, Traes_6DL_71544DFF8, Traes_7DS_5458757D9, Traes_2BL_6F78A2775, Traes_4BL_6FAF13937

Regulon: TRAES3BF002300010CFD_g targets
